L-arginine biosynthesis in Bacillus timonensis

Class: Amino-acid biosynthesis. Proteins placed by automatic annotation (unreviewed entries).

Sub-pathway: N(2)-acetyl-L-ornithine from L-glutamate
Step 1 of 4: amino-acid N-acetyltransferase (EC 2.3.1.1); glutamate N-acetyltransferase (EC 2.3.1.35). Genes: argJ (E1I69_15770, A0A4V3V7F2)
  L-glutamate + acetyl-CoA = N-acetyl-L-glutamate + CoA + H(+) [RHEA:24292]
  N(2)-acetyl-L-ornithine + L-glutamate = N-acetyl-L-glutamate + L-ornithine [RHEA:15349]
Step 2 of 4: acetylglutamate kinase (EC 2.7.2.8). Genes: argB (E1I69_15765, A0A4S3PR01)
  N-acetyl-L-glutamate + ATP = N-acetyl-L-glutamyl 5-phosphate + ADP [RHEA:14629]
Step 3 of 4: N-acetyl-gamma-glutamyl-phosphate reductase (EC 1.2.1.38). Genes: argC (E1I69_15775, A0A4S3PPI9)
  N-acetyl-L-glutamate 5-semialdehyde + phosphate + NADP(+) = N-acetyl-L-glutamyl 5-phosphate + NADPH + H(+) [RHEA:21588]
Step 4 of 4: acetylornithine transaminase (EC 2.6.1.11). Genes: argD (E1I69_15760, A0A4S3PNP3)
  N(2)-acetyl-L-ornithine + 2-oxoglutarate = N-acetyl-L-glutamate 5-semialdehyde + L-glutamate [RHEA:18049]

Sub-pathway: carbamoyl phosphate from bicarbonate
Step 1 of 1: carbamoyl-phosphate synthase (glutamine-hydrolyzing) (EC 6.3.5.5). Genes: carA (E1I69_15755, A0A4S3PNQ3), carA (E1I69_03820, A0A4S3PX15)
  hydrogencarbonate + L-glutamine + 2 ATP + H2O = carbamoyl phosphate + L-glutamate + 2 ADP + phosphate + 2 H(+) [RHEA:18633]
  L-glutamine + H2O = L-glutamate + NH4(+) [RHEA:15889]
Step 1 of 1: carbamoyl-phosphate synthase (glutamine-hydrolyzing) (EC 6.3.5.5); carbamoyl-phosphate synthase (ammonia) (EC 6.3.4.16). Genes: carB (E1I69_15750, A0A4S3PNU3), carB (E1I69_03825, A0A4S3PZ64)
  hydrogencarbonate + L-glutamine + 2 ATP + H2O = carbamoyl phosphate + L-glutamate + 2 ADP + phosphate + 2 H(+) [RHEA:18633]
  hydrogencarbonate + NH4(+) + 2 ATP = carbamoyl phosphate + 2 ADP + phosphate + 2 H(+) [RHEA:18029]

Sub-pathway: L-arginine from L-ornithine and carbamoyl phosphate
Step 2 of 3: argininosuccinate synthase (EC 6.3.4.5). Genes: argG (E1I69_02755, A0A4S3PXY1)
  L-citrulline + L-aspartate + ATP = 2-(N(omega)-L-arginino)succinate + AMP + diphosphate + H(+) [RHEA:10932]
Step 3 of 3: argininosuccinate lyase (EC 4.3.2.1). Genes: argH (E1I69_02750, A0A4S3PY76)
  2-(N(omega)-L-arginino)succinate = fumarate + L-arginine [RHEA:24020]

Not placed at a step:
Other members. Genes: argR (E1I69_15530, A0A4S3PPY6)
